One CAZy family.
Activities in Family: α-glucuronyltransferase (EC 2.4.1.-);
Mechanism: Inverting
3D Structure Status: GT-A (AlphaFold)

Characterized enzymes:
bifunctional α-1,3-xylosyltransferase / β-1,3-glucuronyltransferase (LARGE; Large1), EC 2.4.1.- - Homo sapiens; GenBank CAA07571.1; UniProt B7Z2I9, B7Z399, B7Z7C3, O95461, X5DR28; PDB 7UI6, 7UI7, 7ZVJ, 9E1T
bifunctional α-1,3-xylosyltransferase / β-1,3-glucuronyltransferase (LARGE2), EC 2.4.1.- - Homo sapiens; GenBank BAC04675.1; UniProt B3KP69, Q8N3Y3, Q8N8Y6, Q8NAK3

Together, these records describe GlycosylTransferase family GT49.